L-proline biosynthesis in Qipengyuania nanhaisediminis

Class: Amino-acid biosynthesis. Proteins placed by automatic annotation (unreviewed entries).

Sub-pathway: L-glutamate 5-semialdehyde from L-glutamate
Step 1 of 2: glutamate 5-kinase (EC 2.7.2.11). Genes: proB (SAMN04488060_1568, A0A1I5MUW6), proB (SAMN04488060_2379, A0A1I5PF04)
  L-glutamate + ATP = L-glutamyl 5-phosphate + ADP [RHEA:14877]
Step 2 of 2: glutamate-5-semialdehyde dehydrogenase (EC 1.2.1.41). Genes: proA (SAMN04488060_1570, A0A1I5MUC5)
  L-glutamate 5-semialdehyde + phosphate + NADP(+) = L-glutamyl 5-phosphate + NADPH + H(+) [RHEA:19541]

Sub-pathway: L-proline from L-glutamate 5-semialdehyde
Step 1 of 1: pyrroline-5-carboxylate reductase (EC 1.5.1.2). Genes: proC (SAMN04488060_1569, A0A1I5MUZ5)
  L-proline + NADP(+) = (S)-1-pyrroline-5-carboxylate + NADPH + 2 H(+) [RHEA:14109]
  L-proline + NAD(+) = (S)-1-pyrroline-5-carboxylate + NADH + 2 H(+) [RHEA:14105]
